A KEGG organism pathway
Organism: Streptococcus rubneri (Prokaryotes > Bacteria > Bacilli > Streptococcus)
The steps and any description are KEGG's general ones. This genome's genes are matched to them by orthology.
Only part of this genome's gene assignments is listed here.

Reactions:
- Propanoyl phosphate <=> Propanoyl-CoA. Propanoyl-CoA + Orthophosphate <=> Propanoyl phosphate + CoA (R00921, EC 2.3.1.8). Catalysed by phosphate acetyltransferase: pta (LPB404_05445).
- 2-Oxobutanoate <=> Propanoyl-CoA. 2-Oxobutanoate + CoA <=> Propanoyl-CoA + Formate (R06987, EC 2.3.1.54). Catalysed by formate C-acetyltransferase: pflB (LPB404_09375).
- Enzyme N6-(dihydrolipoyl)lysine => Enzyme N6-(lipoyl)lysine. Enzyme N6-(dihydrolipoyl)lysine + NAD+ <=> Enzyme N6-(lipoyl)lysine + NADH + H+ (R07618, EC 1.8.1.4). Catalysed by dihydrolipoyl dehydrogenase: lpdA (LPB404_05585).
- Propanoate <=> Propanoyl phosphate. ATP + Propanoate <=> ADP + Propanoyl phosphate (R01353, EC 2.7.2.1). Catalysed by acetate kinase: LPB404_01940.
- Acetyl-CoA => Malonyl-CoA. ATP + Acetyl-CoA + HCO3- <=> ADP + Orthophosphate + Malonyl-CoA (R00742, EC 6.4.1.2). Catalysed by acetyl-CoA carboxylase, biotin carboxylase subunit: LPB404_02865; acetyl-CoA carboxylase carboxyl transferase subunit alpha: LPB404_02875; acetyl-CoA carboxylase carboxyl transferase subunit beta: accD (LPB404_02870); acetyl-CoA carboxylase biotin carboxyl carrier protein: accB (LPB404_02855).
- 2-Hydroxybutanoic acid <=> 2-Oxobutanoate. 2-Hydroxybutanoic acid + NAD+ <=> 2-Oxobutanoate + NADH + H+ (R01000, EC 1.1.1.27). Catalysed by L-lactate dehydrogenase: LPB404_05375.
- Hydroxyacetone => Propane-1,2-diol. Propane-1,2-diol + NAD+ <=> Hydroxyacetone + NADH + H+ (R10717, EC 1.1.1.6). Catalysed by glycerol dehydrogenase: LPB404_02275.
- (S)-Lactaldehyde <=> Methylglyoxal. (S)-Lactaldehyde + NAD+ <=> Methylglyoxal + NADH + H+ (R10715, EC 1.1.1.6). Catalysed by glycerol dehydrogenase: LPB404_02275.

Name of this pathway: Propanoate metabolism - Streptococcus rubneri
KEGG pathway srun00640
Class: Metabolism > Carbohydrate metabolism
